One subsystem of EMBL GEMs Niabella ginsenosidivorans BS26, a genome-scale metabolic model of Niabella ginsenosidivorans BS26: 93 reactions and 78 genes.
The model file names no subsystems; reactions are grouped by the subsystem or pathway that their identifiers have in BiGG, VMH, KEGG or MetaCyc, so a group may be only a fragment of its pathway.

- H+ + Nicotinamide adenine dinucleotide - reduced + 2-Dehydro-D-gluconate -> D-Gluconate + Nicotinamide adenine dinucleotide in the cytosol. 2-dehydro-D-gluconate reductase (NADH), encoded by WP_067760619.1.
- 5-Dehydro-D-gluconate + H+ + Nicotinamide adenine dinucleotide phosphate - reduced <-> D-Gluconate + Nicotinamide adenine dinucleotide phosphate in the cytosol. 5-dehydro-D-gluconate reductase (EC 1.1.1.69), encoded by WP_067752126.1.
- ATP + D-Gluconate -> 6-Phospho-D-gluconate + ADP + H+ in the cytosol. Gluconokinase (EC 2.7.1.12), encoded by WP_067762214.1.
- H+ + Nicotinamide adenine dinucleotide phosphate - reduced + 2-Dehydro-D-gluconate -> D-Gluconate + Nicotinamide adenine dinucleotide phosphate in the cytosol. 2-dehydro-D-gluconate reductase (NADPH) (EC 1.1.1.215), encoded by WP_067760619.1.
- D-Ribulose 5-phosphate <-> D-Arabinose 5-phosphate in the cytosol. Arabinose-5-phosphate isomerase (EC 5.3.1.13), encoded by WP_067760576.1.
- N-acetylmuramate 6-phosphate + H2O -> N-Acetyl-D-glucosamine 6-phosphate + D-Lactate in the cytosol. N-acetylmuramate 6-phosphate hydrolase (EC 4.2.1.126), encoded by WP_067761613.1.
- N-Acetyl-D-glucosamine 6-phosphate + H2O -> Acetate + D-Glucosamine 6-phosphate in the cytosol. N-acetylglucosamine-6-phosphate deacetylase (EC 3.5.1.25), encoded by WP_067752197.1 or WP_067757841.1.
- D-Glucosamine 6-phosphate + H2O -> D-Fructose 6-phosphate + Ammonium in the cytosol. Glucosamine-6-phosphate deaminase (EC 3.5.99.6), encoded by WP_067754037.1.
- D-Fructose 6-phosphate + H2O -> D-Fructose + Phosphate in the cytosol. D-fructose 6-phosphate phosphatase, encoded by WP_067759900.1.
- ATP + D-Fructose -> ADP + D-Fructose 6-phosphate + H+ in the cytosol. Hexokinase (D-fructose:ATP) (EC 2.7.1.4), encoded by WP_067750777.1 or WP_067760293.1.
- D-Mannose 6-phosphate <-> D-Fructose 6-phosphate in the cytosol. Mannose-6-phosphate isomerase (EC 5.3.1.8), encoded by WP_067757857.1 or WP_067758974.1 or WP_067761392.1 or WP_084490420.1.
- N-Acetyl-D-mannosamine 6-phosphate <-> N-Acetyl-D-glucosamine 6-phosphate in the cytosol. N-acetylmannosamine 6-phosphate epimerase (EC 5.1.3.9), no gene assigned.
- N-Acetylneuraminate -> N-Acetyl-D-mannosamine + Pyruvate in the cytosol. N-Acetylneuraminate lyase (EC 4.1.3.3), encoded by WP_067760240.1.
- N-Acetyl-D-mannosamine + ATP -> N-Acetyl-D-mannosamine 6-phosphate + ADP + H+ in the cytosol. N-acetyl-D-mannosamine kinase (EC 2.7.1.60), no gene assigned.
- Methylisocitrate <-> Pyruvate + Succinate in the cytosol. Methylisocitrate lyase (EC 4.1.3.30), encoded by WP_067759484.1.
- Methanol + Nicotinamide adenine dinucleotide <-> Formaldehyde + H+ + Nicotinamide adenine dinucleotide - reduced in the cytosol. Alcohol dehydrogenase (methanol) (EC 1.1.1.244), encoded by WP_067762044.1.
- D-Glyceraldehyde + H+ + Nicotinamide adenine dinucleotide - reduced <-> Glycerol + Nicotinamide adenine dinucleotide in the cytosol. Alcohol dehydrogenase (glycerol) (EC 1.1.1.72), encoded by WP_067762044.1.
- ATP + Glycerol -> ADP + Glycerol 3-phosphate + H+ in the cytosol. Glycerol kinase (EC 2.7.1.30), encoded by WP_067760603.1.
- Glycerol 3-phosphate + Nicotinamide adenine dinucleotide phosphate <-> Dihydroxyacetone phosphate + H+ + Nicotinamide adenine dinucleotide phosphate - reduced in the cytosol. Glycerol-3-phosphate dehydrogenase (NADP) (EC 1.1.1.94), encoded by WP_084489934.1.
- L-Fuculose 1-phosphate <-> Dihydroxyacetone phosphate + L-Lactaldehyde in the cytosol. L-fuculose 1-phosphate aldolase (EC 4.1.2.17), no gene assigned.
- L-Rhamnulose 1-phosphate <-> Dihydroxyacetone phosphate + L-Lactaldehyde in the cytosol. Rhamnulose-1-phosphate aldolase (EC 4.1.2.19), no gene assigned.
- H2O + L-Lactaldehyde + Nicotinamide adenine dinucleotide -> 2 H+ + L-Lactate + Nicotinamide adenine dinucleotide - reduced in the cytosol. Lactaldehyde dehydrogenase (EC 1.2.1.22), encoded by WP_067757208.1.
- H+ + L-Lactaldehyde + Nicotinamide adenine dinucleotide - reduced <-> (S)-Propane-1,2-diol + Nicotinamide adenine dinucleotide in the cytosol. Lacaldehyde reductase (S-propane-1,2-diol forming) (EC 1.1.1.77), encoded by WP_067762044.1.
- Glycerol 3-phosphate + H2O -> Glycerol + Phosphate in the cytosol. Glycerol-3-phosphatase (EC 3.1.3.21), encoded by WP_067759900.1.
- Nicotinamide adenine dinucleotide + Butanol <-> Butanal + H+ + Nicotinamide adenine dinucleotide - reduced in the cytosol. Alcohol dehydrogenase (butanol) (EC 1.1.1, 1.1.1.-), encoded by WP_067762044.1.
- D-Altronate -> 2-Dehydro-3-deoxy-D-gluconate + H2O in the cytosol. Altronate hydrolase (EC 4.2.1.7), encoded by WP_067759089.1.
- 2-Dehydro-3-deoxy-D-gluconate + ATP -> 2-Dehydro-3-deoxy-D-gluconate 6-phosphate + ADP + H+ in the cytosol. 2-dehydro-3-deoxygluconokinase (EC 2.7.1.45), encoded by WP_067759076.1.
- D Arabinose <-> D-Ribulose in the cytosol. L-fucose isomerase (EC 5.3.1.3), encoded by WP_067752813.1 or WP_067756761.1.
- L-Arabinose <-> L-Ribulose in the cytosol. L-arabinose isomerase (EC 5.3.1.4), encoded by WP_067755990.1.
- ATP + L-Ribulose -> ADP + H+ + L-Ribulose 5-phosphate in the cytosol. L-ribulokinase (L-ribulose) (EC 2.7.1.16), encoded by WP_067755996.1.
- L-Ribulose 5-phosphate <-> D-Xylulose 5-phosphate in the cytosol. L-ribulose-phosphate 4-epimerase (EC 5.1.3.4), encoded by WP_067755993.1 or WP_067759433.1.
- L-Arginine + H2O -> L-Citrulline + Ammonium in the cytosol. Arginine deiminase (EC 3.5.3.6), encoded by WP_067757143.1.
- H2O + Cyclic diguanosine monophosphate -> H+ + 5-Phosphoguanylyl(3->5)guanosine in the cytosol. 3,5-cyclic-nucleotide phosphodiesterase, encoded by WP_067752095.1 or WP_067755578.1 or WP_084490026.1.
- Cytidine + H2O -> Cytosine + D-Ribose in the cytosol. Cytidine hydrolase (EC 3.2.2.8), no gene assigned.
- ATP + D-Ribose -> ADP + H+ + Alpha-D-Ribose 5-phosphate in the cytosol. Ribokinase (EC 2.7.1.15), encoded by WP_067762370.1.
- H2O + Alpha-D-Ribose 5-phosphate -> Phosphate + D-Ribose in the cytosol. Ribose 5-phosphate phosphatase, encoded by WP_067759900.1.
- D-tartrate -> H2O + Oxaloacetate in the cytosol. D(-)-tartrate dehydratase (EC 4.2.1.81), encoded by WP_067751250.1.
- H2O + Oxaloacetate + Propanoyl-CoA -> 2-Methylcitrate + Coenzyme A + H+ in the cytosol. 2-methylcitrate synthase (EC 2.3.3.5), encoded by WP_067759481.1.
- 2-Methylcitrate -> Cis-2-Methylaconitate + H2O in the cytosol. 2-methylcitrate dehydratase (EC 4.2.1.79), encoded by WP_067759479.1.
- Cis-2-Methylaconitate + H2O <-> Methylisocitrate in the cytosol. 2-methylisocitrate dehydratase (EC 4.2.1.99), encoded by WP_067751541.1 or WP_067761489.1.
- L-Fucose <-> L-fuculose in the cytosol. L-fucose isomerase (EC 5.3.1.3), encoded by WP_067756761.1.
- ATP + L-fuculose -> ADP + L-Fuculose 1-phosphate + H+ in the cytosol. L-fuculokinase (EC 2.7.1.51), no gene assigned.
- H2O + Sucrose 6-phosphate -> D-Fructose + D-Glucose 6-phosphate in the cytosol. Beta-fructofuranosidase (EC 3.2.1.26), encoded by WP_084490179.1.
- D-Glucose 1-phosphate <-> D-Glucose 6-phosphate in the cytosol. Phosphoglucomutase (EC 5.4.2.5), encoded by WP_067751282.1 or WP_067761937.1.
- D-Glucose 6-phosphate + UDPglucose -> H+ + Alpha,alpha'-Trehalose 6-phosphate + UDP in the cytosol. Alpha,alpha-trehalose-phosphate synthase (UDP-forming) (EC 2.4.1.15), no gene assigned.
- H2O + Alpha,alpha'-Trehalose 6-phosphate -> D-Glucose 6-phosphate + D-Glucose in the cytosol. Trehalose-6-phosphate hydrolase (EC 3.2.1.93), encoded by WP_084490014.1.
- Formyl-CoA + Oxalate <-> Formate + Oxalyl-CoA in the cytosol. Formyl-CoA Transferase (EC 2.8.3.16), encoded by WP_067752349.1.
- Alpha-D-Galactose 1-phosphate + H2O -> D-Galactose + Phosphate in the periplasm. D-galactose 1-phosphatase (EC 3.1.3.94), encoded by WP_067752651.1.
- L-Galactonate + Nicotinamide adenine dinucleotide -> H+ + Nicotinamide adenine dinucleotide - reduced + D-Tagaturonate in the cytosol. L-galactonate oxidoreductase (EC 1.1.1.), encoded by WP_067760806.1.
- D-Galacturonate <-> D-Tagaturonate in the cytosol. Glucuronate isomerase (D-galacturonate) (EC 5.3.1.12), encoded by WP_067759086.1.
- D-Altronate + Nicotinamide adenine dinucleotide <-> H+ + Nicotinamide adenine dinucleotide - reduced + D-Tagaturonate in the cytosol. Tagaturonate reductase (EC 1.1.1.58), encoded by WP_067759092.1.
- H2O + Melibiose -> D-Galactose + D-Glucose in the cytosol. A-galactosidase (melibiose) (EC 3.2.1.22), encoded by WP_067754876.1 or WP_084490346.1.
- ATP + D-Galactose <-> ADP + Alpha-D-Galactose 1-phosphate + H+ in the cytosol. Galactokinase (EC 2.7.1.6), encoded by WP_067754411.1.
- D-Glucuronate <-> D-Fructuronate in the cytosol. Glucuronate isomerase (D-glucuronate) (EC 5.3.1.12), encoded by WP_067759086.1.
- D-Mannonate + Nicotinamide adenine dinucleotide <-> D-Fructuronate + H+ + Nicotinamide adenine dinucleotide - reduced in the cytosol. Mannonate oxidoreductase (EC 1.1.1.57), no gene assigned.
- Hydroxypyruvate <-> 2-Hydroxy-3-oxopropanoate in the cytosol. Hydroxypyruvate isomerase (EC 5.3.1.22), encoded by WP_067751130.1 or WP_067762241.1.
- H+ + Hydroxypyruvate + Nicotinamide adenine dinucleotide - reduced -> (R)-Glycerate + Nicotinamide adenine dinucleotide in the cytosol. Hydroxypyruvate reductase (NADH) (EC 1.1.1.81), encoded by WP_067760619.1.
- H+ + Hydroxypyruvate + Nicotinamide adenine dinucleotide phosphate - reduced -> (R)-Glycerate + Nicotinamide adenine dinucleotide phosphate in the cytosol. Hydroxypyruvate reductase (NADPH) (EC 1.1.1.81), encoded by WP_067760619.1.
- Myo-Inositol + Nicotinamide adenine dinucleotide phosphate <-> H+ + Nicotinamide adenine dinucleotide phosphate - reduced + 2-Inosose in the cytosol. Ketoinositol reductase, encoded by WP_067751124.1 or WP_067758353.1.
- H2O + Lactose -> D-Galactose + D-Glucose in the cytosol. B-galactosidase (EC 3.2.1.23), encoded by WP_067755078.1 or WP_067755584.1 or WP_067757681.1 or WP_067760954.1.
- H2O + Lactose -> D-Galactose + D-Glucose in the periplasm. B-galactosidase (EC 3.2.1.23), encoded by WP_067760954.1.
- L-Lyxose -> L-Xylulose in the cytosol. Lyxose isomerase (EC 5.3.1.-), no gene assigned.
- ATP + L-Xylulose -> ADP + H+ + L-Xylulose 5-phosphate in the cytosol. L-xylulokinase (EC 2.7.1.53), encoded by WP_067755996.1.
- L-Xylulose 5-phosphate -> L-Ribulose 5-phosphate in the cytosol. L-xylulose 5-phosphate 3-epimerase (EC 5.1.3.22), encoded by WP_067755993.1.
- D-Malate + Nicotinamide adenine dinucleotide -> CO2 + Nicotinamide adenine dinucleotide - reduced + Pyruvate in the cytosol. Malate decarboxylating oxidoreductase (decarboxylating) (EC 1.1.1.83), no gene assigned.
- H+ + (S)-Methylmalonyl-CoA -> CO2 + Propanoyl-CoA in the cytosol. Methylmalonyl-CoA decarboxylase (EC 4.1.1.9), no gene assigned.
- Phosphate + Propanoyl-CoA -> Coenzyme A + Propanoyl phosphate in the cytosol. Phosphate acetyltransferase (EC 2.3.1.8), encoded by WP_067755630.1.
- ADP + Propanoyl phosphate <-> ATP + Propionate (n-C3:0) in the cytosol. Propionate kinase (EC 2.7.2.15), encoded by WP_067755628.1.
- ATP + Coenzyme A + Propionate (n-C3:0) -> ADP + Phosphate + Propanoyl-CoA in the cytosol. Acetate-CoA ligase (ADP-forming) (EC 6.2.1.13), encoded by WP_067751568.1.
- D-Mannonate -> 2-Dehydro-3-deoxy-D-gluconate + H2O in the cytosol. D-mannonate hydrolyase (EC 4.2.1.8), encoded by WP_067762514.1.
- D-Mannose 1-phosphate <-> D-Mannose 6-phosphate in the cytosol. Phosphomannomutase (EC 5.4.2.8), encoded by WP_067751445.1 or WP_067753344.1.
- H2O + D-Mannose 6-phosphate -> D-Mannose + Phosphate in the cytosol. Mannose 6-phosphate phosphatase, encoded by WP_067759900.1.
- ATP + D-Mannose -> ADP + H+ + D-Mannose 6-phosphate in the cytosol. Hexokinase (D-mannose:ATP) (EC 2.7.1.7), no gene assigned.
- 2-Deoxy-D-ribose 1-phosphate <-> 2-Deoxy-D-ribose 5-phosphate in the cytosol. Phosphopentomutase 2 (deoxyribose) (EC 5.4.2.7), no gene assigned.
- 2-Deoxy-D-ribose 5-phosphate -> Acetaldehyde + Glyceraldehyde 3-phosphate in the cytosol. Deoxyribose-phosphate aldolase (EC 4.1.2.4), encoded by WP_067755395.1.
- Acetaldehyde + H2O + Nicotinamide adenine dinucleotide -> Acetate + 2 H+ + Nicotinamide adenine dinucleotide - reduced in the cytosol. Aldehyde dehydrogenase (acetaldehyde, NAD) (EC 1.2.1.5), encoded by WP_067754931.1 or WP_067757208.1 or WP_067759439.1.
- L-Rhamnose <-> L-Rhamnulose in the cytosol. L-rhamnose isomerase (EC 5.3.1.14), encoded by WP_067762074.1.
- ATP + L-Rhamnulose -> ADP + H+ + L-Rhamnulose 1-phosphate in the cytosol. Rhamnulokinase (EC 2.7.1.5), no gene assigned.
- H2O + Sucrose -> D-Fructose + D-Glucose in the cytosol. Sucrose hydrolyzing enzyme (EC 3.2.1.48), encoded by WP_084490179.1.
- H2O + Trehalose -> 2 D-Glucose in the cytosol. Alpha,alpha-trehalase (EC 3.2.1.28), encoded by WP_067755059.1 or WP_067755067.1.
- UDPglucose <-> UDPgalactose in the cytosol. UDPglucose 4-epimerase (EC 5.1.3.2), encoded by WP_067753821.1 or WP_067754279.1 or WP_067758376.1 or WP_067760635.1.
- (S)-3-Methyl-2-oxopentanoate + Coenzyme A + Ferredoxin (oxidized form 4:2) <-> CO2 + H+ + 2-Methylbutanoyl-CoA + Ferredoxin (reduced form 4:2) in the cytosol. 3-methyl-2-oxopentanoate dehydrogenase (ferredoxin), no gene assigned.
- D-Xylose <-> D-Xylulose in the cytosol. Xylose isomerase (EC 5.3.1.5), no gene assigned.
- ATP + D-Xylulose -> ADP + H+ + D-Xylulose 5-phosphate in the cytosol. Xylulokinase (EC 2.7.1.17), encoded by WP_067755894.1 or WP_067755996.1.
- Maltose + Maltotriose -> D-Glucose + Maltotetraose in the cytosol. Amylomaltase (maltotriose) (EC 2.4.1.25), encoded by WP_067755389.1.
- Maltose + Maltotetraose -> D-Glucose + Maltopentaose in the cytosol. Amylomaltase (maltotetraose) (EC 2.4.1.25), encoded by WP_067755389.1.
- Maltose + Maltopentaose -> D-Glucose + Maltohexaose in the cytosol. Amylomaltase (maltopentaose) (EC 2.4.1.25), encoded by WP_067755389.1.
- Maltose + Maltohexaose -> D-Glucose + Maltoheptaose in the cytosol. Amylomaltase (maltohexaose) (EC 2.4.1.25), encoded by WP_067755389.1.
- H2O + Maltoheptaose -> D-Glucose + Maltohexaose in the cytosol. Maltodextrin glucosidase (maltoheptaose) (EC 3.2.1.20), encoded by WP_067754876.1.
- H2O + Maltohexaose -> D-Glucose + Maltopentaose in the cytosol. Maltodextrin glucosidase (maltohexaose) (EC 3.2.1.20), encoded by WP_067754876.1.
- H2O + Maltopentaose -> D-Glucose + Maltotetraose in the cytosol. Maltodextrin glucosidase (maltopentaose) (EC 3.2.1.74), encoded by WP_067754876.1.
- H2O + Maltotetraose -> D-Glucose + Maltotriose in the cytosol. Maltodextrin glucosidase (maltotetraose), encoded by WP_067752657.1 or WP_067754876.1.
- H2O + Maltotriose -> D-Glucose + Maltose in the cytosol. Maltodextrin glucosidase (maltotriose) (EC 3.2.1.20), encoded by WP_067752657.1 or WP_067754876.1.

Subsystem: Alternate Carbon Metabolism